Arginine and proline metabolism in unclassified Christensenellaceae-Catabacteriaceae (metagenomic species pangenome msp_1667)
Subsystem of Gut microbiome atlas model msp_1667, a genome-scale metabolic model of unclassified Christensenellaceae-Catabacteriaceae (metagenomic species pangenome msp_1667). It holds 11 reactions.
The model file names no subsystems; reactions are grouped by the subsystem or pathway that their identifiers have in BiGG, VMH, KEGG or MetaCyc, so a group may be only a fragment of its pathway.

- 2-Oxoglutarate + N-Acetylornithine <=> L-Glutamate + 2-Acetamido-5-oxopentanoate in the cytosol. N2-Acetyl-L-ornithine:2-oxoglutarate aminotransferase (EC 2.6.1.11), no gene assigned.
- 2-Oxoglutarate + Putrescine <=> L-Glutamate + 4-Aminobutanal in the cytosol. putrescine:2-oxoglutarate aminotransferase (EC 2.6.1.29, 2.6.1.82), no gene assigned.
- L-Glutamate + N-Acetylornithine <=> Ornithine + N-Acetyl-L-glutamate in the cytosol. N2-Acetyl-L-ornithine:L-glutamate N-acetyltransferase (EC 2.3.1.35), no gene assigned.
- Ornithine + H+ => CO2 + Putrescine in the cytosol. L-Ornithine carboxy-lyase (EC 4.1.1.17), no gene assigned.
- Ornithine + Carbamoylphosphate => Phosphate + 2 H+ + Citrulline in the cytosol. Carbamoyl-phosphate:L-ornithine carbamoyltransferase (EC 2.1.3.3), no gene assigned.
- ATP + H+ + N-Acetyl-L-glutamate <=> ADP + n-acetylglutamyl-phosphate in the cytosol. ATP:N-acetyl-L-glutamate 5-phosphotransferase (EC 2.7.2.8), no gene assigned.
- NADP + Phosphate + 2-Acetamido-5-oxopentanoate <=> NADPH + n-acetylglutamyl-phosphate in the cytosol. N-Acetyl-L-glutamate-5-semialdehyde:NADP+ 5-oxidoreductase (EC 1.2.1.38), no gene assigned.
- H2O + NADP + 4-Aminobutanal => NADPH + 2 H+ + GABA in the cytosol. 4-Aminobutyraldehyde:NAD+ oxidoreductase (EC 1.2.1.3), no gene assigned.
- H2O + NAD + 4-Aminobutanal => NADH + 2 H+ + GABA in the cytosol. 4-aminobutanal:NAD+ 1-oxidoreductase (EC 1.2.1.19, 1.2.1.3), no gene assigned.
- H2O + NAD + N4-Acetylaminobutanal => NADH + 2 H+ + 4-Acetamidobutanoate in the cytosol. N4-Acetylaminobutanal:NAD+ oxidoreductase (EC 1.2.1.3), no gene assigned.
- D-Aspartate + 4-Hydroxy-2-oxoglutarate <=> Oxaloacetate + 4-Hydroxy-L-glutamate in the cytosol. D-Aspartate:2-oxoglutarate aminotransferase (EC 2.6.1.21), no gene assigned.